DNA strand elongation

Organism: Xenopus tropicalis
Source: Reactome R-XTR-69190; GO: DNA strand elongation involved in DNA replication (GO:0006271)

Inferred computationally, by protein orthology, from the curated human pathway; names of forms and residue numbers follow that pathway's proteins.

References, PMID: 8594377, 9081985, 1976634, 7623835, 1536007

Parent pathway: Synthesis of DNA
Sub-pathways:
- Lagging Strand Synthesis

Participating genes (sub-pathways included) (1): lig1